CRISPR-Cas system in Herbiconiux SALV-R1

Genome GCF_013113715.1 (Actinomycetota); 1 of 46 orthologous groups present.

- Csa3, CRISPR-associated protein Csa3, CARF domain (COG3415): HL652_RS06550 (WP_253743689.1, 386 aa)
Not found in this genome: Cas3 (COG1203), Csm5 (COG1332), Cmr4 (COG1336), Csm3 (COG1337), Cas2 (COG1343), Cas10 (COG1353), Cmr1 (COG1367), Csm2 (COG1421), Cas4 (COG1468), Csx1 (COG1517), Cas1 (COG1518), Csm4 (COG1567), Cas6 (COG1583), Cmr6 (COG1604), Cas5 (COG1688), Cmr3 (COG1769), Cas7 (COG1857), Cas3 (COG2254), Cmr5 (COG3337), Cas9 (COG3513), Cas7 (COG3649), Csm6 (COG4006), Cas4 (COG4343), Cas6a (COG5551), Cas10d (COG5930), Cas12a (COG5931), Cas3f (COG5932), Cas5f (COG5933), Cas6e (COG5934), Cas6f (COG5935), Cas7f (COG5936), Cas8a4 (COG5937), Cas8b1 (COG5938), Cas8b2 (COG5939), Cas8b3 (COG5940), Cas8c (COG5941), Cas8e (COG5942), Cas8f (COG5943), Cas8g1 (COG5944), Csb1gr7 (COG5945), Csb5gr5 (COG5946), Csc1gr5 (COG5947), Csc2gr7 (COG5948), Cse2gr11 (COG5949), Csx10gr5 (COG5950)
